Galactose metabolism in Brachionus plicatilis

Class: Carbohydrate metabolism. Proteins placed by automatic annotation (unreviewed entries).

Member: UDP-glucose--hexose-1-phosphate uridylyltransferase (EC 2.7.7.12). Genes: BpHYR1_041837 (A0A3M7QAV8)
  alpha-D-galactose 1-phosphate + UDP-alpha-D-glucose = alpha-D-glucose 1-phosphate + UDP-alpha-D-galactose [RHEA:13989]
Member: UDP-glucose 4-epimerase (EC 5.1.3.2); UDP-N-acetylglucosamine 4-epimerase (EC 5.1.3.7). Genes: BpHYR1_013914 (A0A3M7R477), BpHYR1_044829 (A0A3M7RB58)
  UDP-alpha-D-glucose = UDP-alpha-D-galactose [RHEA:22168]
  UDP-N-acetyl-alpha-D-glucosamine = UDP-N-acetyl-alpha-D-galactosamine [RHEA:20517]
Member: aldose 1-epimerase (EC 5.1.3.3). Genes: BpHYR1_005113 (A0A3M7SPP7), BpHYR1_039265 (A0A3M7SZ60)
  alpha-D-galactose = beta-D-galactose [RHEA:28675]
